Cysteine and methionine metabolism - Kosakonia oryzae
KEGG pathway kor00270
Organism: Kosakonia oryzae (Prokaryotes > Bacteria > Enterobacteria > Kosakonia)
Projected from a reference pathway through KEGG orthologs, so not all of it need apply to this organism.
Class: Metabolism > Amino acid metabolism

Cysteine and methionine are sulfur-containing amino acids. Cysteine is synthesized from serine through different pathways in different organism groups. In bacteria and plants, cysteine is converted from serine (via acetylserine) by transfer of hydrogen sulfide. In animals, methionine-derived homocysteine is used as sulfur source and its condensation product with serine (cystathionine) is converted to cysteine. Cysteine is metabolized to pyruvate in multiple routes. Methionine is an essential amino acid, which animals cannot synthesize. In bacteria and plants, methionine is synthesized from aspartate. S-Adenosylmethionine (SAM), synthesized from methionine and ATP, is a methyl group donor in many important transfer reactions including DNA methylation for regulation of gene expression. SAM may also be used to regenerate methionine in the methionine salvage pathway.

Methionine salvage pathway (module M00034, complete in this genome):
(1) L-Methionine => S-Adenosyl-L-methionine. Orthophosphate + Diphosphate + S-Adenosyl-L-methionine <=> ATP + L-Methionine + H2O (R00177, EC 2.5.1.6). Catalysed by S-adenosylmethionine synthetase: metK (AWR26_03990).
(2) S-Adenosyl-L-methionine => S-Adenosylmethioninamine. S-Adenosyl-L-methionine + H+ <=> S-Adenosylmethioninamine + CO2 (R00178, EC 4.1.1.50). Catalysed by S-adenosylmethionine decarboxylase: speD (AWR26_20870).
(3) S-Adenosylmethioninamine => 5'-Methylthioadenosine. S-Adenosylmethioninamine + Putrescine <=> 5'-Methylthioadenosine + Spermidine (R01920, EC 2.5.1.16). Catalysed by spermidine synthase: speE (AWR26_20865).
(4) 5'-Methylthioadenosine => 5-Methylthio-D-ribose. 5'-Methylthioadenosine + H2O <=> Adenine + 5-Methylthio-D-ribose (R01401, EC 3.2.2.9). Catalysed by adenosylhomocysteine nucleosidase: mtnN (AWR26_20715).
(5) 5-Methylthio-D-ribose => S-Methyl-5-thio-D-ribose 1-phosphate. ATP + 5-Methylthio-D-ribose <=> ADP + S-Methyl-5-thio-D-ribose 1-phosphate (R04143, EC 2.7.1.100). Catalysed by 5-methylthioribose kinase: AWR26_18215.
* Alternative to steps 4-5: 5'-Methylthioadenosine => S-Methyl-5-thio-D-ribose 1-phosphate. 5'-Methylthioadenosine + Orthophosphate <=> Adenine + S-Methyl-5-thio-D-ribose 1-phosphate (R01402, EC 2.4.2.28). Catalysed by purine-nucleoside/S-methyl-5'-thioadenosine phosphorylase / adenosine deaminase: pgeF (AWR26_06470).
(6) S-Methyl-5-thio-D-ribose 1-phosphate <=> S-Methyl-5-thio-D-ribulose 1-phosphate (R04420, EC 5.3.1.23). Catalysed by methylthioribose-1-phosphate isomerase: mtnA (AWR26_18210).
(7) S-Methyl-5-thio-D-ribulose 1-phosphate => 2,3-Diketo-5-methylthiopentyl-1-phosphate. S-Methyl-5-thio-D-ribulose 1-phosphate <=> 2,3-Diketo-5-methylthiopentyl-1-phosphate + H2O (R07392, EC 4.2.1.109). Catalysed by methylthioribulose-1-phosphate dehydratase: AWR26_18020.
(8) 2,3-Diketo-5-methylthiopentyl-1-phosphate => 2-Hydroxy-3-keto-5-methylthiopentenyl-1-phosphate. Reaction R07393. No gene is listed for this step.
(9) 2-Hydroxy-3-keto-5-methylthiopentenyl-1-phosphate => 1,2-Dihydroxy-5-(methylthio)pent-1-en-3-one. Reaction R07394. No gene is listed for this step.
* Alternative to steps 8-9: 2,3-Diketo-5-methylthiopentyl-1-phosphate => 1,2-Dihydroxy-5-(methylthio)pent-1-en-3-one. 2,3-Diketo-5-methylthiopentyl-1-phosphate + H2O <=> 1,2-Dihydroxy-5-(methylthio)pent-1-en-3-one + Orthophosphate (R07395, EC 3.1.3.77). Catalysed by enolase-phosphatase E1: mtnC (AWR26_18025).
(10) 1,2-Dihydroxy-5-(methylthio)pent-1-en-3-one => 4-Methylthio-2-oxobutanoic acid. 1,2-Dihydroxy-5-(methylthio)pent-1-en-3-one + Oxygen <=> 4-Methylthio-2-oxobutanoic acid + Formate (R07364, EC 1.13.11.54). Catalysed by 1,2-dihydroxy-3-keto-5-methylthiopentene dioxygenase: AWR26_18030.
(11) 4-Methylthio-2-oxobutanoic acid => L-Methionine. 4-Methylthio-2-oxobutanoic acid + L-Glutamate <=> L-Methionine + 2-Oxoglutarate (R07396, EC 2.6.1.57). Catalysed by aromatic-amino-acid transaminase: AWR26_03045, tyrB (AWR26_23660). Alternatively: L-Glutamine + 4-Methylthio-2-oxobutanoic acid <=> 2-Oxoglutaramate + L-Methionine (R12507, EC 2.6.1.117). Catalysed by L-glutamine---4-(methylsulfanyl)-2-oxobutanoate aminotransferase: AWR26_03015.

Methionine biosynthesis, aspartate => homoserine => methionine (module M00017, complete in this genome):
(1) L-Aspartate => 4-Phospho-L-aspartate. ATP + L-Aspartate <=> ADP + 4-Phospho-L-aspartate (R00480, EC 2.7.2.4). Catalysed by aspartate kinase: lysC (AWR26_13145), lysC (AWR26_23810); bifunctional aspartokinase / homoserine dehydrogenase 1: thrA (AWR26_21385); bifunctional aspartokinase / homoserine dehydrogenase 2: AWR26_25590.
(2) 4-Phospho-L-aspartate => L-Aspartate 4-semialdehyde. L-Aspartate 4-semialdehyde + Orthophosphate + NADP+ <=> 4-Phospho-L-aspartate + NADPH + H+ (R02291, EC 1.2.1.11). Catalysed by aspartate-semialdehyde dehydrogenase: asd (AWR26_01630).
(3) L-Aspartate 4-semialdehyde <=> L-Homoserine. L-Homoserine + NAD+ <=> L-Aspartate 4-semialdehyde + NADH + H+ (R01773, EC 1.1.1.3). Catalysed by bifunctional aspartokinase / homoserine dehydrogenase 1: thrA; bifunctional aspartokinase / homoserine dehydrogenase 2: AWR26_25590. Alternatively: L-Homoserine + NADP+ <=> L-Aspartate 4-semialdehyde + NADPH + H+ (R01775, EC 1.1.1.3). Catalysed by bifunctional aspartokinase / homoserine dehydrogenase 1: thrA; bifunctional aspartokinase / homoserine dehydrogenase 2: AWR26_25590.
(4) L-Homoserine <=> O-Succinyl-L-homoserine. Succinyl-CoA + L-Homoserine <=> CoA + O-Succinyl-L-homoserine (R01777, EC 2.3.1.46). Catalysed by homoserine O-acetyltransferase/O-succinyltransferase: AWR26_11180; homoserine O-succinyltransferase/O-acetyltransferase: metA (AWR26_23885).
(5) O-Succinyl-L-homoserine => L-Cystathionine. O-Succinyl-L-homoserine + L-Cysteine <=> L-Cystathionine + Succinate (R03260, EC 2.5.1.48). Catalysed by cystathionine gamma-synthase: metB (AWR26_25595).
(6) From the product of step 3: L-Homoserine => O-Phospho-L-homoserine. ATP + L-Homoserine <=> ADP + O-Phospho-L-homoserine (R01771, EC 2.7.1.39). Catalysed by homoserine kinase: thrB (AWR26_21380).
(7) O-Phospho-L-homoserine => L-Cystathionine. Reaction R13363. No gene is listed for this step.
(8) L-Cystathionine => L-Homocysteine. L-Cystathionine + H2O <=> L-Homocysteine + Ammonia + Pyruvate (R01286, EC 4.4.1.13). Catalysed by cysteine-S-conjugate beta-lyase: metC (AWR26_03460); cysteine-S-conjugate beta-lyase: AWR26_13970.
(9) L-Homocysteine => L-Methionine. 5-Methyltetrahydrofolate + L-Homocysteine <=> Tetrahydrofolate + L-Methionine (R00946, EC 2.1.1.13). Catalysed by 5-methyltetrahydrofolate--homocysteine methyltransferase: metH (AWR26_23855). Alternatively: 5-Methyltetrahydropteroyltri-L-glutamate + L-Homocysteine <=> Tetrahydropteroyltri-L-glutamate + L-Methionine (R04405, EC 2.1.1.14). Catalysed by 5-methyltetrahydropteroyltriglutamate--homocysteine methyltransferase: metE (AWR26_24055).

Cysteine biosynthesis, homocysteine + serine => cysteine (module M00338, complete in this genome):
(1) L-Serine + L-Homocysteine => L-Cystathionine. L-Serine + L-Homocysteine <=> L-Cystathionine + H2O (R01290, EC 4.2.1.22). Catalysed by cystathionine beta-synthase: AWR26_04440, AWR26_22585.
(2) L-Cystathionine <=> L-Cysteine. L-Cystathionine + H2O <=> L-Cysteine + Ammonia + 2-Oxobutanoate (R01001, EC 4.4.1.1). Catalysed by cystathionine gamma-lyase: AWR26_04435.

Cysteine biosynthesis, methionine => cysteine (module M00609, partly present):
(1) L-Methionine => S-Adenosyl-L-methionine. Reaction R00177 (metK), as in step 1 of module M00034.
(2) S-Adenosyl-L-methionine => S-Adenosyl-L-homocysteine. Reaction R10404. No gene is listed for this step.
(3) S-Adenosyl-L-homocysteine => S-Ribosyl-L-homocysteine. S-Adenosyl-L-homocysteine + H2O <=> S-Ribosyl-L-homocysteine + Adenine (R00194, EC 3.2.2.9). Catalysed by adenosylhomocysteine nucleosidase: mtnN.
(4) S-Ribosyl-L-homocysteine => L-Homocysteine. S-Ribosyl-L-homocysteine <=> (S)-4,5-Dihydroxypentane-2,3-dione + L-Homocysteine (R01291, EC 4.4.1.21). Catalysed by S-ribosylhomocysteine lyase: AWR26_03035, luxS (AWR26_05605).
(5) L-Homocysteine => L-Cystathionine. Reaction R10305. No gene is listed for this step.
(6) L-Cystathionine <=> L-Cysteine. Reaction R01001 (AWR26_04435), as in step 2 of module M00338.

Further reactions:
* S-Adenosyl-L-methionine => S-Adenosyl-L-homocysteine. S-Adenosyl-L-methionine + DNA cytosine <=> S-Adenosyl-L-homocysteine + 5-Methylcytosine in DNA (R04858, EC 2.1.1.37). Catalysed by DNA (cytosine-5)-methyltransferase 1: AWR26_05710.
* L-Serine <=> O-Acetyl-L-serine. L-Serine + Acetyl-CoA <=> O-Acetyl-L-serine + CoA (R00586, EC 2.3.1.30). Catalysed by serine O-acetyltransferase: cysE (AWR26_00635).
* 1,2-Dihydroxy-5-(methylthio)pent-1-en-3-one => 3-(Methylthio)propanoate. 1,2-Dihydroxy-5-(methylthio)pent-1-en-3-one + Oxygen <=> 3-(Methylthio)propanoate + Formate + CO (R07363, EC 1.13.11.53). Catalysed by 1,2-dihydroxy-3-keto-5-methylthiopentene dioxygenase: AWR26_18030.
* L-Homocysteine => L-Methionine. S-Methyl-L-methionine + L-Homocysteine <=> 2 L-Methionine (R11063, EC 2.1.1.10). Catalysed by homocysteine S-methyltransferase: mmuM (AWR26_22190).
* L-Homoserine => O-Acetyl-L-homoserine. Acetyl-CoA + L-Homoserine <=> CoA + O-Acetyl-L-homoserine (R01776, EC 2.3.1.31). Catalysed by homoserine O-acetyltransferase/O-succinyltransferase: AWR26_11180; homoserine O-succinyltransferase/O-acetyltransferase: metA.
* O-Acetyl-L-homoserine => L-Homocysteine. O-Acetyl-L-homoserine + Thiosulfate + Thioredoxin + H+ <=> L-Homocysteine + Sulfite + Thioredoxin disulfide + Acetate (R02026). Catalysed by cystathionine gamma-synthase: metB.
* O-Acetyl-L-homoserine => L-Cystathionine. O-Acetyl-L-homoserine + L-Cysteine <=> L-Cystathionine + Acetate (R03217, EC 2.5.1.48). Catalysed by cystathionine gamma-synthase: metB.
* O-Succinyl-L-homoserine => 2-Oxobutanoate. O-Succinyl-L-homoserine + H2O <=> 2-Oxobutanoate + Succinate + Ammonia (R00999, EC 2.5.1.48). Catalysed by cystathionine gamma-synthase: metB.
* 2-Oxobutanoate <=> (S)-2-Aminobutanoate. (S)-2-Aminobutanoate + 2-Oxoglutarate <=> 2-Oxobutanoate + L-Glutamate (R10991, EC 2.6.1.42). Catalysed by branched-chain amino acid aminotransferase: ilvE (AWR26_24310).
* (S)-2-Aminobutanoate => gamma-L-Glutamyl-L-2-aminobutyrate. ATP + L-Glutamate + (S)-2-Aminobutanoate <=> ADP + Orthophosphate + gamma-L-Glutamyl-L-2-aminobutyrate (R10993, EC 6.3.2.2). Catalysed by glutamate---cysteine ligase: gshA (AWR26_05600).
* O-Succinyl-L-homoserine => L-Homocysteine. O-Succinyl-L-homoserine + Hydrogen sulfide <=> L-Homocysteine + Succinate (R01288, EC 2.5.1.48). Catalysed by cystathionine gamma-synthase: metB.
* L-Cysteine <=> Pyruvate. L-Cysteine + H2O <=> Hydrogen sulfide + Pyruvate + Ammonia (R00782, EC 4.4.1.1, 4.4.1.13, 4.4.1.28). Catalysed by cystathionine gamma-lyase: AWR26_04435; cysteine-S-conjugate beta-lyase: metC; cysteine-S-conjugate beta-lyase: AWR26_13970; L-cysteine desulfidase: AWR26_19200.
* 3-Sulfino-L-alanine => 3-Sulfinylpyruvate. 3-Sulfino-L-alanine + 2-Oxoglutarate <=> 3-Sulfinylpyruvate + L-Glutamate (R02619, EC 2.6.1.1). Catalysed by aspartate aminotransferase: AWR26_16345.
* Mercaptopyruvate => 3-Mercaptolactate. 3-Mercaptolactate + NAD+ <=> Mercaptopyruvate + NADH + H+ (R03104, EC 1.1.1.27). Catalysed by L-lactate dehydrogenase: AWR26_13545.
* Mercaptopyruvate => Pyruvate. Mercaptopyruvate + Thioredoxin <=> Hydrogen sulfide + Pyruvate + Thioredoxin disulfide (R03105, EC 2.8.1.2). Catalysed by thiosulfate/3-mercaptopyruvate sulfurtransferase: sseA (AWR26_06770).
* L-Cysteine <=> Mercaptopyruvate. L-Cysteine + 2-Oxoglutarate <=> Mercaptopyruvate + Glutamate (R00896, EC 2.6.1.1). Catalysed by aspartate aminotransferase: AWR26_16345.
* L-Cysteate <=> 3-Sulfopyruvate. L-Cysteate + 2-Oxoglutarate <=> 3-Sulfopyruvate + L-Glutamate (R02433, EC 2.6.1.1). Catalysed by aspartate aminotransferase: AWR26_16345.
* L-Cysteate => HSO3- + Pyruvate. L-Cysteate + H2O <=> Pyruvate + HSO3- + Ammonia (R07634, EC 4.4.1.25). Catalysed by L-cysteate sulfo-lyase: AWR26_22860.
* L-Cysteine <=> D-Cysteine (R00903, EC 5.1.1.10). Catalysed by amino-acid racemase: AWR26_04525.
* D-Cysteine => Pyruvate. D-Cysteine + H2O <=> Hydrogen sulfide + Ammonia + Pyruvate (R01874, EC 4.4.1.15). Catalysed by D-cysteine desulfhydrase: dcyD (AWR26_10025).
* L-Cystine => Thiocysteine. L-Cystine + H2O <=> Pyruvate + Ammonia + Thiocysteine (R02408, EC 4.4.1.1, 4.4.1.13). Catalysed by cystathionine gamma-lyase: AWR26_04435; cysteine-S-conjugate beta-lyase: metC; cysteine-S-conjugate beta-lyase: AWR26_13970.
* L-Serine => Dehydroalanine. L-Serine <=> Dehydroalanine + H2O (R00590, EC 4.3.1.17). Catalysed by L-serine dehydratase: sdaA (AWR26_10615), AWR26_20415.
* O-Phospho-L-serine <=> 3-Phosphonooxypyruvate. O-Phospho-L-serine + 2-Oxoglutarate <=> 3-Phosphonooxypyruvate + L-Glutamate (R04173, EC 2.6.1.52). Catalysed by phosphoserine aminotransferase: AWR26_01165, serC (AWR26_16445).
* 3-Phosphonooxypyruvate <=> 3-Phospho-D-glycerate. 3-Phospho-D-glycerate + NAD+ <=> 3-Phosphonooxypyruvate + NADH + H+ (R01513, EC 1.1.1.95). Catalysed by D-3-phosphoglycerate dehydrogenase / 2-oxoglutarate reductase: serA (AWR26_04065), AWR26_13120.
* O-Acetyl-L-serine => S-Sulfo-L-cysteine. O-Acetyl-L-serine + Thiosulfate <=> S-Sulfo-L-cysteine + Acetate (R03132, EC 2.5.1.144). Catalysed by S-sulfo-L-cysteine synthase (O-acetyl-L-serine-dependent): cysM (AWR26_07175).
* L-Methionine S-oxide => L-Methionine. L-Methionine + Thioredoxin disulfide + H2O <=> L-Methionine S-oxide + Thioredoxin (R02025, EC 1.8.4.14). Catalysed by L-methionine (R)-S-oxide reductase: AWR26_10520.
* (2R)-3-Sulfolactate <=> 3-Sulfopyruvate. (2R)-3-Sulfolactate + NAD+ <=> 3-Sulfopyruvate + NADH + H+ (R07136, EC 1.1.1.37). Catalysed by malate dehydrogenase: mdh (AWR26_02465).
* D-Cysteate + H2O <=> Pyruvate + HSO3- + Ammonia (R13759). Catalysed by L-cysteate sulfo-lyase: AWR26_22860.

Other genes on the map:
* cysK (AWR26_07200): cysteine synthase

Modules complete in this genome:
* Cysteine biosynthesis, serine => cysteine (M00021)
* Methionine salvage pathway (M00034)
* Cysteine biosynthesis, homocysteine + serine => cysteine (M00338)
* Methionine biosynthesis, aspartate => homoserine => methionine (M00017)
